One subsystem of Lelliottia_amnigena_S20_bc20_testmultiplegenomes (TheMEMOLab/SalmonMicrobialGenomeAtlas_SMGA), a genome-scale metabolic model of Lelliottia amnigena: 18 reactions and 86 genes.
The model file names no subsystems; reactions are grouped by the subsystem or pathway that their identifiers have in BiGG, VMH, KEGG or MetaCyc, so a group may be only a fragment of its pathway.

- 2 ATP + H2O + CO2 + Ammonium => 3 H+ + 2 ADP + Phosphate + Carbamoyl phosphate in the cytosol. Carbon dioxide ammonia ligase ADP forming carbamate phosphorylating (EC 6.3.4.16, 6.3.4.16-), encoded by Lelliottia_amnigena_S20_bc20__testmultiplegenomes.RAST.CDS.2663.
- 2 H2O + NADP+ + 1-Pyrroline-5-carboxylate <=> H+ + NADPH + L-Glutamate in the cytosol. S 1 pyrroline 5 carboxylate NADP plus oxidoreductase (EC 1.5.1.12), encoded by Lelliottia_amnigena_S20_bc20__testmultiplegenomes.RAST.CDS.7421 or Lelliottia_amnigena_S20_bc20__testmultiplegenomes.RAST.CDS.7426 or Lelliottia_amnigena_S20_bc20__testmultiplegenomes.RAST.CDS.7427 or Lelliottia_amnigena_S20_bc20__testmultiplegenomes.RAST.CDS.7423 or Lelliottia_amnigena_S20_bc20__testmultiplegenomes.RAST.CDS.7424 or Lelliottia_amnigena_S20_bc20__testmultiplegenomes.RAST.CDS.7425 or Lelliottia_amnigena_S20_bc20__testmultiplegenomes.RAST.CDS.7422.
- NADP+ + 2 L-Glutamate <=> H+ + NADPH + 2-Oxoglutarate + L-Glutamine in the cytosol. L Glutamate NADP plus oxidoreductase transaminating (EC 1.4.1.13), encoded by (Lelliottia_amnigena_S20_bc20__testmultiplegenomes.RAST.CDS.3378 or Lelliottia_amnigena_S20_bc20__testmultiplegenomes.RAST.CDS.3377 or Lelliottia_amnigena_S20_bc20__testmultiplegenomes.RAST.CDS.3374 or Lelliottia_amnigena_S20_bc20__testmultiplegenomes.RAST.CDS.3375 or Lelliottia_amnigena_S20_bc20__testmultiplegenomes.RAST.CDS.3373 or Lelliottia_amnigena_S20_bc20__testmultiplegenomes.RAST.CDS.3376) and (Lelliottia_amnigena_S20_bc20__testmultiplegenomes.RAST.CDS.3380 or Lelliottia_amnigena_S20_bc20__testmultiplegenomes.RAST.CDS.3379).
- H2O + NADP+ + L-Glutamate <=> H+ + Ammonium + NADPH + 2-Oxoglutarate in the cytosol. L Glutamate NADP plus oxidoreductase deaminating (EC 1.4.1.3, 1.4.1.4), encoded by (Lelliottia_amnigena_S20_bc20__testmultiplegenomes.RAST.CDS.3375 or Lelliottia_amnigena_S20_bc20__testmultiplegenomes.RAST.CDS.3374 or Lelliottia_amnigena_S20_bc20__testmultiplegenomes.RAST.CDS.3373 or Lelliottia_amnigena_S20_bc20__testmultiplegenomes.RAST.CDS.3376 or Lelliottia_amnigena_S20_bc20__testmultiplegenomes.RAST.CDS.3377 or Lelliottia_amnigena_S20_bc20__testmultiplegenomes.RAST.CDS.3378) or (Lelliottia_amnigena_S20_bc20__testmultiplegenomes.RAST.CDS.3380 or Lelliottia_amnigena_S20_bc20__testmultiplegenomes.RAST.CDS.3379) or (Lelliottia_amnigena_S20_bc20__testmultiplegenomes.RAST.CDS.7108 or Lelliottia_amnigena_S20_bc20__testmultiplegenomes.RAST.CDS.7106 or Lelliottia_amnigena_S20_bc20__testmultiplegenomes.RAST.CDS.7105 or Lelliottia_amnigena_S20_bc20__testmultiplegenomes.RAST.CDS.7107).
- 2-Oxoglutarate + L-Alanine <=> Pyruvate + L-Glutamate in the cytosol. L Alanine 2 oxoglutarate aminotransferase (EC 2.6.1.2), encoded by (Lelliottia_amnigena_S20_bc20__testmultiplegenomes.RAST.CDS.1070 or Lelliottia_amnigena_S20_bc20__testmultiplegenomes.RAST.CDS.1069) or (Lelliottia_amnigena_S20_bc20__testmultiplegenomes.RAST.CDS.1168 or Lelliottia_amnigena_S20_bc20__testmultiplegenomes.RAST.CDS.1167 or Lelliottia_amnigena_S20_bc20__testmultiplegenomes.RAST.CDS.1169).
- ATP + Ammonium + L-Glutamate => H+ + ADP + Phosphate + L-Glutamine in the cytosol. L Glutamate ammonia ligase ADP forming (EC 6.3.1.2), encoded by Lelliottia_amnigena_S20_bc20__testmultiplegenomes.RAST.CDS.4207.
- H2O + L-Glutamine => Ammonium + L-Glutamate in the cytosol. L Glutamine amidohydrolase (EC 3.5.1.2, 3.5.1.38, 6.3.5.4), encoded by (Lelliottia_amnigena_S20_bc20__testmultiplegenomes.RAST.CDS.6153 or Lelliottia_amnigena_S20_bc20__testmultiplegenomes.RAST.CDS.6151 or Lelliottia_amnigena_S20_bc20__testmultiplegenomes.RAST.CDS.6152 or Lelliottia_amnigena_S20_bc20__testmultiplegenomes.RAST.CDS.6150 or Lelliottia_amnigena_S20_bc20__testmultiplegenomes.RAST.CDS.6149) or (Lelliottia_amnigena_S20_bc20__testmultiplegenomes.RAST.CDS.5279 or Lelliottia_amnigena_S20_bc20__testmultiplegenomes.RAST.CDS.5280 or Lelliottia_amnigena_S20_bc20__testmultiplegenomes.RAST.CDS.5278 or Lelliottia_amnigena_S20_bc20__testmultiplegenomes.RAST.CDS.5281) or (Lelliottia_amnigena_S20_bc20__testmultiplegenomes.RAST.CDS.5283 or Lelliottia_amnigena_S20_bc20__testmultiplegenomes.RAST.CDS.5282).
- 2-Oxoglutarate + L-Aspartate <=> L-Glutamate + Oxaloacetate in the cytosol. L Aspartate 2 oxoglutarate aminotransferase (EC 2.6.1.1), encoded by (Lelliottia_amnigena_S20_bc20__testmultiplegenomes.RAST.CDS.2400 or Lelliottia_amnigena_S20_bc20__testmultiplegenomes.RAST.CDS.2401 or Lelliottia_amnigena_S20_bc20__testmultiplegenomes.RAST.CDS.2402) or (Lelliottia_amnigena_S20_bc20__testmultiplegenomes.RAST.CDS.4803 or Lelliottia_amnigena_S20_bc20__testmultiplegenomes.RAST.CDS.4802) or (Lelliottia_amnigena_S20_bc20__testmultiplegenomes.RAST.CDS.148 or Lelliottia_amnigena_S20_bc20__testmultiplegenomes.RAST.CDS.6258 or Lelliottia_amnigena_S20_bc20__testmultiplegenomes.RAST.CDS.6260 or Lelliottia_amnigena_S20_bc20__testmultiplegenomes.RAST.CDS.125 or Lelliottia_amnigena_S20_bc20__testmultiplegenomes.RAST.CDS.126 or Lelliottia_amnigena_S20_bc20__testmultiplegenomes.RAST.CDS.7580 or Lelliottia_amnigena_S20_bc20__testmultiplegenomes.RAST.CDS.7578 or Lelliottia_amnigena_S20_bc20__testmultiplegenomes.RAST.CDS.7579 or Lelliottia_amnigena_S20_bc20__testmultiplegenomes.RAST.CDS.8301 or Lelliottia_amnigena_S20_bc20__testmultiplegenomes.RAST.CDS.6261 or Lelliottia_amnigena_S20_bc20__testmultiplegenomes.RAST.CDS.8300 or Lelliottia_amnigena_S20_bc20__testmultiplegenomes.RAST.CDS.147 or Lelliottia_amnigena_S20_bc20__testmultiplegenomes.RAST.CDS.127 or Lelliottia_amnigena_S20_bc20__testmultiplegenomes.RAST.CDS.5452 or Lelliottia_amnigena_S20_bc20__testmultiplegenomes.RAST.CDS.8302 or Lelliottia_amnigena_S20_bc20__testmultiplegenomes.RAST.CDS.124 or Lelliottia_amnigena_S20_bc20__testmultiplegenomes.RAST.CDS.8299).
- L-Glutamine + D-Fructose 6-phosphate <=> L-Glutamate + D-Glucosamine 6-phosphate in the cytosol. L glutamine D fructose 6 phosphate isomerase deaminating (EC 2.6.1.16), encoded by Lelliottia_amnigena_S20_bc20__testmultiplegenomes.RAST.CDS.4261.
- 2-Oxoglutarate + 4-Aminobutanoate <=> L-Glutamate + Succinic semialdehyde in the cytosol. 4 aminobutanoate 2 oxoglutarate aminotransferase (EC 2.6.1.19), encoded by Lelliottia_amnigena_S20_bc20__testmultiplegenomes.RAST.CDS.3775 or Lelliottia_amnigena_S20_bc20__testmultiplegenomes.RAST.CDS.3776.
- H2O + NAD+ + Succinic semialdehyde => 2 H+ + NADH + Succinate in the cytosol. Succinate semialdehyde NAD plus oxidoreductase (EC 1.2.1.16, 1.2.1.24), encoded by Lelliottia_amnigena_S20_bc20__testmultiplegenomes.RAST.CDS.6160 or Lelliottia_amnigena_S20_bc20__testmultiplegenomes.RAST.CDS.5438 or Lelliottia_amnigena_S20_bc20__testmultiplegenomes.RAST.CDS.5439 or Lelliottia_amnigena_S20_bc20__testmultiplegenomes.RAST.CDS.5442 or Lelliottia_amnigena_S20_bc20__testmultiplegenomes.RAST.CDS.5441 or Lelliottia_amnigena_S20_bc20__testmultiplegenomes.RAST.CDS.6158 or Lelliottia_amnigena_S20_bc20__testmultiplegenomes.RAST.CDS.6159 or Lelliottia_amnigena_S20_bc20__testmultiplegenomes.RAST.CDS.6157 or Lelliottia_amnigena_S20_bc20__testmultiplegenomes.RAST.CDS.5440.
- H2O + NADP+ + Succinic semialdehyde => 2 H+ + NADPH + Succinate in the cytosol. Succinate semialdehyde NADP plus oxidoreductase (EC 1.2.1.16, 1.2.1.79), encoded by Lelliottia_amnigena_S20_bc20__testmultiplegenomes.RAST.CDS.3415 or Lelliottia_amnigena_S20_bc20__testmultiplegenomes.RAST.CDS.3414 or Lelliottia_amnigena_S20_bc20__testmultiplegenomes.RAST.CDS.3416 or Lelliottia_amnigena_S20_bc20__testmultiplegenomes.RAST.CDS.3413.
- ATP + H2O + L-Glutamine + L-Aspartate => 2 H+ + Diphosphate + AMP + L-Glutamate + L-Asparagine in the cytosol. L aspartate L glutamine amido ligase AMP forming (EC 6.3.5.4), encoded by Lelliottia_amnigena_S20_bc20__testmultiplegenomes.RAST.CDS.8111 or Lelliottia_amnigena_S20_bc20__testmultiplegenomes.RAST.CDS.8110.
- H2O + L-Asparagine => Ammonium + L-Aspartate in the cytosol. L Asparagine amidohydrolase (EC 3.5.1.1, 3.5.1.38), encoded by Lelliottia_amnigena_S20_bc20__testmultiplegenomes.RAST.CDS.7122 or Lelliottia_amnigena_S20_bc20__testmultiplegenomes.RAST.CDS.7120 or Lelliottia_amnigena_S20_bc20__testmultiplegenomes.RAST.CDS.7121.
- ATP + Ammonium + L-Aspartate => 2 H+ + Diphosphate + AMP + L-Asparagine in the cytosol. L aspartate ammonia ligase AMP forming (EC 6.3.1.1, 6.3.5.4), encoded by Lelliottia_amnigena_S20_bc20__testmultiplegenomes.RAST.CDS.4237 or Lelliottia_amnigena_S20_bc20__testmultiplegenomes.RAST.CDS.4238.
- L-Aspartate <=> Ammonium + Fumarate in the cytosol. L Aspartate ammonia lyase (EC 3.5.1.38, 4.3.1.1), encoded by Lelliottia_amnigena_S20_bc20__testmultiplegenomes.RAST.CDS.4903 or Lelliottia_amnigena_S20_bc20__testmultiplegenomes.RAST.CDS.4904.
- N(omega)-(L-Arginino)succinate <=> Fumarate + L-Arginine in the cytosol. 2 Nomega L argininosuccinate arginine lyase fumarate forming (EC 4.3.2.1), encoded by Lelliottia_amnigena_S20_bc20__testmultiplegenomes.RAST.CDS.4098.
- ATP + L-Aspartate + L-Citrulline => 2 H+ + Diphosphate + AMP + N(omega)-(L-Arginino)succinate in the cytosol. L Citrulline L aspartate ligase AMP forming (EC 6.3.4.5), encoded by Lelliottia_amnigena_S20_bc20__testmultiplegenomes.RAST.CDS.3289.

Subsystem: Alanine, aspartate and glutamate metabolism